Pathway: Secondary bile acid biosynthesis - Mycolicibacterium gadium
KEGG pathway mgad00121
Organism: Mycolicibacterium gadium (Prokaryotes > Bacteria > Actinomycetota > Mycolicibacterium)
Genes are placed on KEGG's reference pathway by orthology. The organism may not use every step.
Class: Metabolism > Lipid metabolism

[Genes]
- MGAD_21190: putative short chain dehydrogenase/reductase [K00076; EC 1.1.1.159]
- MGAD_33320: short-chain dehydrogenase [K00076; EC 1.1.1.159]
- MGAD_34180: putative short chain dehydrogenase/reductase [K00076; EC 1.1.1.159]
- MGAD_45630: AMP-dependent synthetase [K15868; EC 6.2.1.7]
